Pathway: Cyanoamino acid metabolism - Brevundimonas nasdae
KEGG pathway bnd00460
Organism: Brevundimonas nasdae (Prokaryotes > Bacteria > Alphaproteobacteria > Brevundimonas)
Derived from the reference map by orthology, which does not show that the pathway is active here.
Class: Metabolism > Metabolism of other amino acids

[Reactions]
  L-Asparagine => L-Aspartate. L-Asparagine + H2O <=> L-Aspartate + Ammonia (R00485, EC 3.5.1.1). Catalysed by L-asparaginase / beta-aspartyl-peptidase: KWG56_15610, KWG56_17305.
  3-Cyano-L-alanine => gamma-Glutamyl-beta-cyanoalanine. 3-Cyano-L-alanine + L-Glutamate <=> gamma-Glutamyl-beta-cyanoalanine + H2O (R03970, EC 2.3.2.2). Catalysed by gamma-glutamyltranspeptidase / glutathione hydrolase: KWG56_00145, KWG56_00160, ggt (KWG56_06540), KWG56_14680.
  3-Aminopropiononitrile => gamma-Glutamyl-beta-aminopropiononitrile. 3-Aminopropiononitrile + L-Glutamate <=> gamma-Glutamyl-beta-aminopropiononitrile + H2O (R03971, EC 2.3.2.2). Catalysed by gamma-glutamyltranspeptidase / glutathione hydrolase: KWG56_00145, KWG56_00160, ggt, KWG56_14680.
  Dhurrin => (S)-4-Hydroxymandelonitrile. Dhurrin + H2O <=> (S)-4-Hydroxymandelonitrile + beta-D-Glucose (R10035, EC 3.2.1.21). Catalysed by beta-glucosidase: KWG56_04225, bglX (KWG56_04480), KWG56_06850, bglX (KWG56_07805), KWG56_09990, KWG56_13280; beta-glucosidase: KWG56_04215.
  Glycine <=> L-Serine. 5,10-Methylenetetrahydrofolate + Glycine + H2O <=> Tetrahydrofolate + L-Serine (R00945, EC 2.1.2.1). Catalysed by glycine hydroxymethyltransferase: KWG56_05230, KWG56_11850.
  Prunasin => Mandelonitrile. Prunasin + H2O <=> Mandelonitrile + D-Glucose (R02558, EC 3.2.1.21). Catalysed by beta-glucosidase: KWG56_04225, bglX, KWG56_06850, KWG56_09990, KWG56_13280; beta-glucosidase: KWG56_04215.
  Amygdalin => Prunasin. Prunasin + D-Glucose <=> Amygdalin + H2O (R02985, EC 3.2.1.21). Catalysed by beta-glucosidase: KWG56_04225, bglX, KWG56_06850, KWG56_09990, KWG56_13280; beta-glucosidase: KWG56_04215.
  Lotaustralin => (2R)-2-Hydroxy-2-methylbutanenitrile. Lotaustralin + H2O <=> (2R)-2-Hydroxy-2-methylbutanenitrile + beta-D-Glucose (R10039, EC 3.2.1.21). Catalysed by beta-glucosidase: KWG56_04225, bglX, KWG56_06850, KWG56_09990, KWG56_13280; beta-glucosidase: KWG56_04215.
  Linamarin => Acetone cyanohydrin. Linamarin + H2O <=> Acetone cyanohydrin + beta-D-Glucose (R10040, EC 3.2.1.21). Catalysed by beta-glucosidase: KWG56_04225, bglX, KWG56_06850, KWG56_09990, KWG56_13280; beta-glucosidase: KWG56_04215.
